Organism: Clostridium magnum DSM 2767. Proteins placed by automatic annotation (unreviewed entries).

Sub-pathway: 5-aminolevulinate from L-glutamyl-tRNA(Glu)
Step 1 of 2: glutamyl-tRNA reductase (EC 1.2.1.70). Genes: hemA (CLMAG_37450, A0A162S6C7)
  (S)-4-amino-5-oxopentanoate + tRNA(Glu) + NADP(+) = L-glutamyl-tRNA(Glu) + NADPH + H(+) [RHEA:12344]
Step 2 of 2: glutamate-1-semialdehyde 2,1-aminomutase (EC 5.4.3.8). Genes: hemL (CLMAG_37400, A0A162S666)
  (S)-4-amino-5-oxopentanoate = 5-aminolevulinate [RHEA:14265]

Sub-pathway: coproporphyrinogen-III from 5-aminolevulinate
Step 1 of 4: porphobilinogen synthase (EC 4.2.1.24). Genes: hemB (CLMAG_37410, A0A162S683)
  2 5-aminolevulinate = porphobilinogen + 2 H2O + H(+) [RHEA:24064]

Pathway: protoporphyrin-IX biosynthesis (porphyrin-containing compound metabolism) in Clostridium magnum DSM 2767.
